EMBL GEMs Methylomicrobium alcaliphilum 20Z: Tyrosine, Tryptophan, and Phenylalanine Metabolism
Organism: Methylomicrobium alcaliphilum 20Z
19 reactions and 20 genes.
The model file names no subsystems; reactions are grouped by the subsystem or pathway that their identifiers have in BiGG, VMH, KEGG or MetaCyc, so a group may be only a fragment of its pathway.

1. 3-deoxy-D-arabino-heptulosonate 7-phosphate synthetase (DDPA), EC 2.5.1.54
   D-Erythrose 4-phosphate + H2O + Phosphoenolpyruvate -> 2-Dehydro-3-deoxy-D-arabino-heptonate 7-phosphate + Phosphate  (cytosol)
   Genes: WP_014146675.1

2. 3-dehydroquinate synthase (DHQS), EC 4.2.3.4
   2-Dehydro-3-deoxy-D-arabino-heptonate 7-phosphate -> 3-Dehydroquinate + Phosphate  (cytosol)
   Genes: WP_046061205.1

3. 3-dehydroquinate dehydratase, irreversible (DHQTi), EC 4.2.1.10
   3-Dehydroquinate -> 3-Dehydroshikimate + H2O  (cytosol)
   Genes: WP_014148758.1

4. Shikimate dehydrogenase (SHK3Dr), EC 1.1.1.282
   3-Dehydroshikimate + H+ + NADPH <-> NADP+ + Shikimate  (cytosol)
   Genes: WP_014149884.1

5. Shikimate kinase (SHKK), EC 2.7.1.71
   ATP + Shikimate -> ADP + H+ + Shikimate 5-phosphate  (cytosol)
   Genes: WP_046061206.1

6. 3-phosphoshikimate 1-carboxyvinyltransferase (PSCVT), EC 2.5.1.19
   Phosphoenolpyruvate + Shikimate 5-phosphate <-> 5-O-(1-Carboxyvinyl)-3-phosphoshikimate + Phosphate  (cytosol)
   Genes: WP_014148949.1

7. Chorismate synthase (CHORS), EC 4.2.3.5
   5-O-(1-Carboxyvinyl)-3-phosphoshikimate -> Chorismate + Phosphate  (cytosol)
   Genes: WP_014148034.1

8. Anthranilate synthase (ANS), EC 4.1.3.27
   Chorismate + L-Glutamine -> Anthranilate + L-Glutamate + H+ + Pyruvate  (cytosol)
   Genes: WP_014146665.1 and WP_046061296.1

9. Anthranilate phosphoribosyltransferase (ANPRT), EC 2.4.2.18
   Anthranilate + 5-Phospho-alpha-D-ribose 1-diphosphate -> Diphosphate + N-(5-Phospho-D-ribosyl)anthranilate  (cytosol)
   Genes: WP_014146664.1 or WP_014149568.1

10. Phosphoribosylanthranilate isomerase (irreversible) (PRAIi), EC 5.3.1.24
   N-(5-Phospho-D-ribosyl)anthranilate -> 1-(2-Carboxyphenylamino)-1-deoxy-D-ribulose 5-phosphate  (cytosol)
   Genes: WP_014147964.1

11. Indole-3-glycerol-phosphate synthase (IGPS), EC 4.1.1.48
   1-(2-Carboxyphenylamino)-1-deoxy-D-ribulose 5-phosphate + H+ -> C'-(3-Indolyl)-glycerol 3-phosphate + CO2 + H2O  (cytosol)
   Genes: WP_014146663.1

12. Tryptophan synthase (indoleglycerol phosphate) (TRPS1), EC 4.2.1.20
   C'-(3-Indolyl)-glycerol 3-phosphate + L-Serine -> Glyceraldehyde 3-phosphate + H2O + L-Tryptophan  (cytosol)
   Genes: WP_014147965.1 and WP_014147966.1

13. Tryptophan synthase (indoleglycerol phosphate) (TRPS3), EC 4.2.1.20
   C'-(3-Indolyl)-glycerol 3-phosphate -> Glyceraldehyde 3-phosphate + Indole  (cytosol)
   Genes: WP_014147966.1

14. Tryptophan synthase (indole) (TRPS2), EC 4.2.1.20
   Indole + L-Serine -> H2O + L-Tryptophan  (cytosol)
   Genes: WP_014147965.1

15. Phenylalanine transaminase (PHETA1), EC 2.6.1.9
   2-Oxoglutarate + L-Phenylalanine <-> L-Glutamate + Phenylpyruvate  (cytosol)
   Genes: WP_014147136.1 or WP_014147383.1 or WP_014148951.1 or WP_014149108.1

16. Tyrosine transaminase (TYRTA), EC 2.6.1.1, 2.6.1.5, 2.6.1.57
   2-Oxoglutarate + L-Tyrosine <-> 3-(4-Hydroxyphenyl)pyruvate + L-Glutamate  (cytosol)
   Genes: WP_014147136.1 or WP_014147383.1 or WP_014148951.1

17. Chorismate mutase (CHORM), EC 5.4.99.5
   Chorismate -> Prephenate  (cytosol)
   Genes: WP_014148952.1

18. Prephenate dehydrogenase (PPND), EC 1.3.1.12
   NAD+ + Prephenate -> 3-(4-Hydroxyphenyl)pyruvate + CO2 + NADH  (cytosol)
   Genes: WP_014148949.1

19. Prephenate dehydratase (PPNDH), EC 4.2.1.91
   H+ + Prephenate -> CO2 + H2O + Phenylpyruvate  (cytosol)
   Genes: WP_014148952.1

Genes: WP_014146664.1, WP_014149568.1, WP_014146665.1, WP_046061296.1, WP_014148952.1, WP_014148034.1, WP_014146675.1, WP_046061205.1, WP_014148758.1, WP_014146663.1, WP_014147136.1, WP_014147383.1, WP_014148951.1, WP_014149108.1, WP_014148949.1, WP_014147964.1, WP_014149884.1, WP_046061206.1, WP_014147965.1, WP_014147966.1